Organism: Sequoiadendron giganteum
Source: MapMan bin assignment (PLAZA 5.0)

Genes assigned to this bin (2):
- SEGI_17374
- SEGI_02170

MapMan bin: Protein modification > glycosylation > N-linked glycosylation > complex N-glycan maturation > class-II glucosidase II heterodimer > subunit beta
Identifier: 18.1.1.6.2.2
Parent bin: Protein modification > glycosylation > N-linked glycosylation > complex N-glycan maturation > class-II glucosidase II heterodimer
